Organism: Mus musculus (translated from human by orthology)

Regulation collected from pathway and interaction resources:
Mapk8 activates [this gene product] [ACSN, Wang; PMID 12591950]
Binding partners, no direction known: Dlgap1 [HINT, HPRD, Lit-BM-17; PMID 10844022, 11122378]; Dnal4 [HINT, HPRD, IntAct, SPIKE; PMID 33961781, 16189514, 25416956, 31515488]; Dync1i1 [HINT, HPRD, IntAct, SPIKE; PMID 33961781, 16189514]; Dynll1 [HINT, IntAct, SPIKE; PMID 17353931, 33961781, 35271311, 17145710]; Ewsr1 [HPRD, SPIKE; PMID 16189514, 16713569]; Fam117b [HINT, HuRI, IntAct; PMID 33961781, 35271311, 32296183]; Gphn [HINT, HPRD; PMID 33961781, 35271311, 12097491]; Gprin2 [HPRD, SPIKE; PMID 16189514]; Hmbox1 [HINT, IntAct; PMID 33961781, 25416956, 31515488]; Homer3 [HINT, HPRD, HuRI, IntAct, SPIKE; PMID 33961781, 16189514, 32296183]; Kank2 [HINT, HuRI, IntAct; PMID 33961781, 35271311, 32296183]; Myo5a [HINT, HPRD, LMPID, Lit-BM-17; PMID 10844022, 25312846, 35271311, 17029413, 20889982, 11546872]; Secisbp2l [HINT, IntAct; PMID 33961781, 25416956]; Tlk1 [HINT, HuRI, IntAct; PMID 32707033, 33961781, 35271311, 32296183]; Trps1 [HINT, LMPID; PMID 33961781, 35271311, 21533121]; Xiap [HINT, HPRD, IntAct, SPIKE; PMID 33961781, 35271311, 16189514, 31515488]

Target: Dynll2
Identifier: Q9D0M5
Protein name: Dynein light chain 2, cytoplasmic